Target: PRLH
Organism: Homo sapiens
Evidence: text mining, prediction, high-throughput screens or automatic expansion of pathway diagrams; not curated as such by hand
Identifier: P81277
Protein name: Prolactin-releasing peptide

Text-mined or predicted regulation:
1. Transcription factors without a cited paper, each regulates transcription of PRLH: CTCF [PAZAR, DoRothEA confidence D]; ESR1 [ENCODE-proximal, PAZAR, DoRothEA confidence D]